CTP biosynthesis via salvage pathway in Phasianus colchicus

Class: Pyrimidine metabolism. Proteins placed by automatic annotation (unreviewed entries).

Sub-pathway: CTP from cytidine
Step 1 of 3: uridine/cytidine kinase (EC 2.7.1.48). Genes: ENSPCLG00000000393.1 (A0A669NW28), ENSPCLG00000007561.1 (A0A669PSG4)
  uridine + ATP = UMP + ADP + H(+) [RHEA:16825]
  cytidine + ATP = CMP + ADP + H(+) [RHEA:24674]
Step 1 of 3: uridine/cytidine kinase (EC 2.7.1.48). Genes: ENSPCLG00000000393.1 (A0A669NZP4), ENSPCLG00000007561.1 (A0A669PK77), UCK2 (A0A669PLQ8), ENSPCLG00000013135.1 (A0A669QD78)
  cytidine + ATP = CMP + ADP + H(+) [RHEA:24674]
  uridine + ATP = UMP + ADP + H(+) [RHEA:16825]

Not placed at a step:
Other members. Genes: UCK2 (A0A669PTS3)
